MapMan bin: Cellular respiration > pyruvate oxidation > mitochondrial pyruvate dehydrogenase complex > regulation > pyruvate dehydrogenase kinase
Species: Eucalyptus grandis
Database: MapMan bin assignment (PLAZA 5.0)
Identifier: 2.2.1.4.1
Parent bin: Cellular respiration > pyruvate oxidation > mitochondrial pyruvate dehydrogenase complex > regulation

Genes assigned to this bin (1):
- LOC104415295 (pyruvate dehydrogenase (acetyl-transferring) kinase, mitochondrial)
